Organism: Zoogloea dura. Proteins placed by automatic annotation (unreviewed entries).

Member: chorismate lyase (EC 4.1.3.40). Genes: ubiC (HHL15_08860, A0A848G0X6)
  chorismate = 4-hydroxybenzoate + pyruvate [RHEA:16505]
Member: 4-hydroxybenzoate polyprenyltransferase (EC 2.5.1.39). Genes: ubiA (HHL15_08865, A0A848G3S0)
  all-trans-octaprenyl diphosphate + 4-hydroxybenzoate = 4-hydroxy-3-(all-trans-octaprenyl)benzoate + diphosphate [RHEA:27782]
Member: 2-methoxy-6-polyprenyl-1,4-benzoquinol methylase (EC 2.1.1.201); demethylmenaquinone methyltransferase (EC 2.1.1.163). Genes: ubiE (HHL15_05830, A0A848G6I4)
  a 2-methoxy-6-(all-trans-polyprenyl)benzene-1,4-diol + S-adenosyl-L-methionine = a 5-methoxy-2-methyl-3-(all-trans-polyprenyl)benzene-1,4-diol + S-adenosyl-L-homocysteine + H(+) [RHEA:28286]
  a 2-demethylmenaquinol + S-adenosyl-L-methionine = a menaquinol + S-adenosyl-L-homocysteine + H(+) [RHEA:42640]
Member: 4-hydroxy-3-polyprenylbenzoate decarboxylase (EC 4.1.1.98). Genes: ubiD (HHL15_23750, A0A848GED5)
  a 4-hydroxy-3-(all-trans-polyprenyl)benzoate + H(+) = a 2-(all-trans-polyprenyl)phenol + CO2 [RHEA:41680]
Member: 3-demethylubiquinol 3-O-methyltransferase (EC 2.1.1.64); 2-polyprenyl-6-hydroxyphenol methylase (EC 2.1.1.222). Genes: ubiG (HHL15_09945, A0A848G6N0)
  a 3-demethylubiquinol + S-adenosyl-L-methionine = a ubiquinol + S-adenosyl-L-homocysteine + H(+) [RHEA:44380]
  a 3-(all-trans-polyprenyl)benzene-1,2-diol + S-adenosyl-L-methionine = a 2-methoxy-6-(all-trans-polyprenyl)phenol + S-adenosyl-L-homocysteine + H(+) [RHEA:31411]
Member: 3-demethoxyubiquinol 3-hydroxylase (EC 1.14.99.60). Genes: coq7 (HHL15_22250, A0A848GAE7)
  a 5-methoxy-2-methyl-3-(all-trans-polyprenyl)benzene-1,4-diol + AH2 + O2 = a 3-demethylubiquinol + A + H2O [RHEA:50908]
Other members. Genes: ubiT (HHL15_07925, A0A848G0G2), ubiJ (HHL15_05825, A0A848G2C9), ubiV (HHL15_07930, A0A848G3B3), ubiU (HHL15_07935, A0A848G3G0), ubiB (HHL15_11535, A0A848G623), ubiK (HHL15_15850, A0A848G8Q3), HHL15_14050 (A0A848G903), HHL15_13480 (A0A848GB56)

Pathway: ubiquinone biosynthesis (cofactor biosynthesis) in Zoogloea dura.
